Organism: Mus musculus

Inferred computationally, by protein orthology, from the curated human pathway; names of forms and residue numbers follow that pathway's proteins.

Steps:

Step 1: Loss of C-Nap-1 from centrosomes
Reaction: centrosome → cNAP-1 depleted centrosome + CEP250
Compartment: cytosol
Where:
  centrosome = complex of Prkaca, PP2A A subunit (Ppp2r1a), PLK1, CEP192, Dync1i2, CLASP1, CDK1, CEP76, NEK2, Dync1h1, ODF2, Tuba4a, DYNLL1, Cdk5rap2, SFI1, NEDD1, Pafah1b1, CEP72, CSNK1E, TUBG1, AKAP9, CCP110, CEP70, Tubb4b, Csnk1d, CEP78, CEP164, Sdccag8, Tubb4a, CEP250, Cep43, Ywhae, CEP152, OFD1, CEP63, CEP135, PCNT, Cpap, SSNA1, CKAP5, PCM1, Ghost homologue of CNTRL, DCTN3, Cep131, CEP290, Ywhag, DCTN2, NDE1, ACTR1A, CEP41, CETN2, TUBB (Tubb5), ALMS1, PLK4, Hsp90aa1(2-732), HAUS complex, Tuba1a, MAPRE1, NINL, Prkar2b, DCTN1-2, CEP57
  HAUS complex = complex of HAUS7, HAUS3, HAUS6, HAUS4, HAUS2, HAUS5, HAUS1, HAUS8
  cNAP-1 depleted centrosome = complex of Prkaca, PP2A A subunit (Ppp2r1a), PLK1, CEP192, Dync1i2, CLASP1, CDK1, CEP76, NEK2, Dync1h1, ODF2, Tuba4a, DYNLL1, Cdk5rap2, SFI1, NEDD1, Pafah1b1, CEP72, CSNK1E, TUBG1, AKAP9, CCP110, CEP70, Tubb4b, Csnk1d, CEP78, CEP164, Sdccag8, Tubb4a, Cep43, Ywhae, CEP152, OFD1, CEP63, CEP135, PCNT, Cpap, SSNA1, CKAP5, PCM1, Ghost homologue of CNTRL, DCTN3, Cep131, CEP290, Ywhag, DCTN2, NDE1, ACTR1A, CEP41, CETN2, TUBB (Tubb5), ALMS1, PLK4, Hsp90aa1(2-732), HAUS complex, Tuba1a, MAPRE1, NINL, Prkar2b, DCTN1-2, CEP57
Evidence (PubMed): 12140259, 11076968, 9647649

Participating genes (sub-pathways included) (68): Actr1a, Akap9, Alms1, Ccp110, Cdk1, Cdk5rap2, Cep131, Cep135, Cep152, Cep164, Cep192, Cep250, Cep290, Cep41, Cep43, Cep57, Cep63, Cep70, Cep72, Cep76, Cep78, Cetn2, Ckap5, Clasp1, Cpap, Csnk1d, Csnk1e, Dctn1, Dctn2, Dctn3, Dync1h1, Dync1i2, Dynll1, Haus1, Haus2, Haus3, Haus4, Haus5, Haus6, Haus7, Haus8, Hsp90aa1, Mapre1, Nde1, Nedd1, Nek2, Ninl, Odf2, Ofd1, Pafah1b1, Pcm1, Pcnt, Plk1, Plk4, Ppp2r1a, Prkaca, Prkar2b, Sdccag8, Sfi1, Ssna1, Tuba1a, Tuba4a, Tubb4a, Tubb4b, Tubb5, Tubg1, Ywhae, Ywhag

Name of the pathway: Loss of proteins required for interphase microtubule organization from the centrosome
Reactome R-MMU-380284

Parent pathway: Centrosome maturation
Sub-pathways:
- Loss of Nlp from mitotic centrosomes

Evidence (PubMed): 12140259, 12852856, 11076968